Organism: Rattus norvegicus (translated from human by orthology)

Regulation collected from pathway and interaction resources:
Myc (Myc proto-oncogene protein) inhibits [this gene product] [SPIKE; PMID 17093053]

Target: Apol9a-Apol7a
Identifier: A0A0G2JXY3